Hexose metabolism in Chitinophaga silvisoli

Class: Carbohydrate metabolism. Proteins placed by automatic annotation (unreviewed entries).

Member: aldose 1-epimerase (EC 5.1.3.3). Genes: DXN04_08035 (A0A3E1P5D3)
  alpha-D-glucose = beta-D-glucose [RHEA:10264]
